# Other glycan degradation - Chelonia mydas (green sea turtle)
KEGG pathway cmy00511
Organism: Chelonia mydas (green sea turtle) (Eukaryotes > Animals > Reptiles > Testudines)
Derived from the reference map by orthology, which does not show that the pathway is active here.
Class: Metabolism > Glycan biosynthesis and metabolism

Genes
- MAN2C1 (102946265): alpha-mannosidase 2C1 isoform X2 [K01191; EC 3.2.1.24]
- MANBA (102944805): beta-mannosidase isoform X2 [K01192; EC 3.2.1.25]
- 102942333: lysosomal acid glucosylceramidase [K01201; EC 3.2.1.45]
- GBA1 (102942550): lysosomal acid glucosylceramidase [K01201; EC 3.2.1.45]
- FUCA1 (102930736): tissue alpha-L-fucosidase [K01206; EC 3.2.1.51]
- FUCA2 (102934686): plasma alpha-L-fucosidase [K01206; EC 3.2.1.51]
- ENGASE (102948233): cytosolic endo-beta-N-acetylglucosaminidase isoform X1 [K01227; EC 3.2.1.96]
- AGA (102937597): N(4)-(beta-N-acetylglucosaminyl)-L-asparaginase isoform X1 [K01444; EC 3.5.1.26]
- GLB1 (102945910): beta-galactosidase isoform X2 [K12309; EC 3.2.1.23]
- MAN2B1 (102934391): lysosomal alpha-mannosidase [K12311; EC 3.2.1.24]
- MAN2B2 (102934096): epididymis-specific alpha-mannosidase isoform X1 [K12312; EC 3.2.1.24]
- NEU4 (102935180): sialidase-4 [K12357; EC 3.2.1.18]
- 102935338: LOW QUALITY PROTEIN: sialidase-3 [K12357; EC 3.2.1.18]
- NEU2 (102935789): sialidase-2 [K12357; EC 3.2.1.18]
- 119563702: sialidase-3 [K12357; EC 3.2.1.18]
- 119563737: sialidase-3 [K12357; EC 3.2.1.18]
- HEXB (102931544): beta-hexosaminidase subunit beta [K12373; EC 3.2.1.52]
- HEXA (102945481): beta-hexosaminidase subunit alpha isoform X1 [K12373; EC 3.2.1.52]
- HEXD (102935941): hexosaminidase D isoform X1 [K14459; EC 3.2.1.52]
- 102947365: hexosaminidase D isoform X1 [K14459; EC 3.2.1.52]
- GBA2 (114021617): non-lysosomal glucosylceramidase [K17108; EC 3.2.1.45]
